Organism: Gordonia lacunae. Proteins placed by automatic annotation (unreviewed entries).

Member: phosphatidylglycerol--prolipoprotein diacylglyceryl transferase (EC 2.5.1.145). Genes: lgt (CA982_08785, A0A243QC06)
  L-cysteinyl-[prolipoprotein] + a 1,2-diacyl-sn-glycero-3-phospho-(1'-sn-glycerol) = an S-1,2-diacyl-sn-glyceryl-L-cysteinyl-[prolipoprotein] + sn-glycerol 1-phosphate + H(+) [RHEA:56712]

Pathway: lipoprotein biosynthesis (diacylglyceryl transfer) (protein modification) in Gordonia lacunae.
